Phospholipid biosynthesis in Flocculibacter collagenilyticus SM1988

Genome GCF_016469335.1 (Gammaproteobacteria); 7 of 8 orthologous groups present.

- PlsB, Glycerol-3-phosphate O-acyltransferase (COG2937; EC 2.3.1.15): HUU81_RS00660 (WP_199610315.1, 808 aa)
  sn-glycerol 3-phosphate + an acyl-CoA = a 1-acyl-sn-glycero-3-phosphate + CoA
- PlsC, 1-acyl-sn-glycerol-3-phosphate acyltransferase (COG0204; EC 2.3.1.51): HUU81_RS04940 (WP_199611155.1, 240 aa), HUU81_RS11140 (WP_199609023.1, 256 aa), HUU81_RS16105 (WP_199609919.1, 298 aa), HUU81_RS16110 (WP_199609920.1, 296 aa)
  a 1-acyl-sn-glycero-3-phosphate + an acyl-CoA = a 1,2-diacyl-sn-glycero-3-phosphate + CoA
- CdsA, CDP-diglyceride synthetase (COG0575; EC 2.7.7.41): HUU81_RS12660 (WP_199609292.1, 287 aa)
  a 1,2-diacyl-sn-glycero-3-phosphate + CTP + H(+) = a CDP-1,2-diacyl-sn-glycerol + diphosphate
- Psd, Phosphatidylserine decarboxylase (COG0688; EC 4.1.1.65): HUU81_RS03665 (WP_199610920.1, 286 aa)
  a 1,2-diacyl-sn-glycero-3-phospho-L-serine + H(+) = a 1,2-diacyl-sn-glycero-3-phosphoethanolamine + CO2
- PgsA, Phosphatidylglycerophosphate synthase (COG0558; EC 2.7.8.5): HUU81_RS07520 (WP_199611609.1, 194 aa)
  a CDP-1,2-diacyl-sn-glycerol + sn-glycerol 3-phosphate = a 1,2-diacyl-sn-glycero-3-phospho-(1'-sn-glycero-3'-phosphate) + CMP + H(+)
- PgpA, Phosphatidylglycerophosphatase A (COG1267; EC 3.1.3.27): HUU81_RS10820 (WP_199608963.1, 161 aa)
  a 1,2-diacyl-sn-glycero-3-phospho-(1'-sn-glycero-3'-phosphate) + H2O = a 1,2-diacyl-sn-glycero-3-phospho-(1'-sn-glycerol) + phosphate
- PgpB, Membrane-associated phospholipid phosphatase (COG0671; EC 3.1.3.27): HUU81_RS06250 (WP_233520582.1, 218 aa), HUU81_RS15105 (WP_233520523.1, 173 aa)
  a 1,2-diacyl-sn-glycero-3-phospho-(1'-sn-glycero-3'-phosphate) + H2O = a 1,2-diacyl-sn-glycero-3-phospho-(1'-sn-glycerol) + phosphate
Not found in this genome: Cls (COG1502)
